A KEGG organism pathway
Organism: Marisediminicola antarctica (Prokaryotes > Bacteria > Actinomycetota > Marisediminicola)
Genes are placed on KEGG's reference pathway by orthology. The organism may not use every step.

Genes:
- BHD05_14620: AAA family ATPase [K13525]
- BHD05_10980: heat-shock protein Hsp20 [K13993]

This pathway is Protein processing in endoplasmic reticulum - Marisediminicola antarctica.
KEGG pathway mant04141
Class: Genetic Information Processing > Folding, sorting and degradation
